ABC transporters - Rossellomorea sedimentorum
KEGG pathway rsj02010
Organism: Rossellomorea sedimentorum (Prokaryotes > Bacteria > Bacilli > Rossellomorea)
The steps and any description are KEGG's general ones. This genome's genes are matched to them by orthology.
Only part of this genome's gene assignments is listed here.
Class: Environmental Information Processing > Membrane transport

Interactions and regulation (reference wiring, genes placed by orthology):
* Orthophosphate is linked to the complex of pstA + pstC (relation type not given).
* Orthophosphoric monoester is linked to the complex of phnC + phnE (relation type not given).
* L-Arginine/L-Lysine/L-Histidine is linked to V1502_18505 [artQ] (relation type not given).
* Betaine/Choline/L-Proline is linked to V1502_09140 [opuC] (relation type not given).
* Galactose oligosaccharide/Cyclomaltodextrin/Maltodextrin is linked to V1502_05690 [ganP] (relation type not given).
* Oligopeptide is linked to the complex of opp3C + opp3b (relation type not given).
* Manganese is linked to V1502_09115 [mntC] (relation type not given).

Genes:
* pstC (V1502_14620): phosphate transport system permease protein [K02037]
* pstA (V1502_14615): phosphate transport system permease protein [K02038]
* phnC (V1502_06200): phosphonate transport system ATP-binding protein [K02041; EC 7.3.2.2]
* phnC (V1502_11750): phosphonate transport system ATP-binding protein [K02041; EC 7.3.2.2]
* phnE (V1502_06205): phosphonate transport system permease protein [K02042]
* phnE (V1502_06210): phosphonate transport system permease protein [K02042]
* phnE (V1502_11745): phosphonate transport system permease protein [K02042]
* V1502_09140: glycine betaine ABC transporter substrate-binding protein [K05845]
* ftsX (V1502_18115): cell division transport system permease protein [K09811]
* ftsE (V1502_18120): cell division transport system ATP-binding protein [K09812]
* opp3b (V1502_05860): oligopeptide transport system permease protein [K15581]
* opp3C (V1502_05865): oligopeptide transport system permease protein [K15582]
* V1502_05690: carbohydrate ABC transporter permease [K15771]
* V1502_18505: amino acid ABC transporter permease [K17077]
* V1502_09115: metal ABC transporter substrate-binding protein [K19975]
